# Protein homeostasis > ubiquitin-proteasome system > 26S proteasome > 20S core particle > alpha-type components > component alpha type-4

Organism: Manihot esculenta
Source: MapMan bin assignment (MapMan store resource 540)

Genes assigned to this bin (2):
- LOC110613964 (proteasome subunit alpha type-7)
- LOC110626901 (proteasome subunit alpha type-7)

Identifier: 19.2.5.1.1.4
Parent bin: Protein homeostasis > ubiquitin-proteasome system > 26S proteasome > 20S core particle > alpha-type components
